(S)-3-hydroxy-3-methylglutaryl-CoA degradation in Tepidimonas charontis

Class: Metabolic intermediate metabolism. Proteins placed by automatic annotation (unreviewed entries).

Sub-pathway: acetoacetate from (S)-3-hydroxy-3-methylglutaryl-CoA
Step 1 of 1: hydroxymethylglutaryl-CoA lyase (EC 4.1.3.4). Genes: liuE (Tchar_02533, A0A554X1T8)
  (3S)-3-hydroxy-3-methylglutaryl-CoA = acetoacetate + acetyl-CoA [RHEA:24404]
